A KEGG organism pathway
Organism: Tistrella bauzanensis L16
Projected from a reference pathway through KEGG orthologs, so not all of it need apply to this organism.
Only part of this genome's gene assignments is listed here.

## Reactions
* Enzyme N6-(dihydrolipoyl)lysine => Enzyme N6-(lipoyl)lysine. Enzyme N6-(dihydrolipoyl)lysine + NAD+ <=> Enzyme N6-(lipoyl)lysine + NADH + H+ (R07618, EC 1.8.1.4). Catalysed by dihydrolipoyl dehydrogenase: lpdA (P7L64_13655), lpdA (P7L64_21530), lpdA (P7L64_22725).

Name of this pathway: Lysine degradation - Tistrella bauzanensis L16
KEGG pathway tbj00310
Class: Metabolism > Amino acid metabolism
